One subsystem of EMBL GEMs Rhodovibrio salinarum DSM 9154, a genome-scale metabolic model of Rhodovibrio salinarum DSM 9154: 13 reactions and 19 genes.
The model file names no subsystems; reactions are grouped by the subsystem or pathway that their identifiers have in BiGG, VMH, KEGG or MetaCyc, so a group may be only a fragment of its pathway.

- L-Aspartate + ATP ⇌ 4-Phospho-L-aspartate + ADP in the cytosol. Aspartate kinase (EC 2.7.2.4), encoded by WP_027287526.1.
- L-Aspartate 4-semialdehyde + NADP+ + Phosphate ⇌ 4-Phospho-L-aspartate + H+ + NADPH in the cytosol. Aspartate-semialdehyde dehydrogenase (EC 1.2.1.11), encoded by WP_037255619.1.
- L-Allo-threonine + NADP+ ⇌ L-2-Amino-3-oxobutanoate + H+ + NADPH in the cytosol. L-allo-threonine dehydrogenase (EC 1.1.1.381), encoded by WP_027288123.1 or WP_037256212.1.
- L-Homoserine + NADP+ ⇌ L-Aspartate 4-semialdehyde + H+ + NADPH in the cytosol. Homoserine dehydrogenase (NADPH) (EC 1.1.1.3), encoded by WP_027288917.1.
- L-Aspartate 4-semialdehyde + Pyruvate → 2,3-Dihydrodipicolinate + H+ + 2 H2O in the cytosol. Dihydrodipicolinate synthase, encoded by WP_027288541.1 or WP_027289603.1.
- 2,3-Dihydrodipicolinate + H+ + NADPH → NADP+ + 2,3,4,5-Tetrahydrodipicolinate in the cytosol. Dihydrodipicolinate reductase (NADPH) (EC 1.3.1.26), encoded by WP_027287399.1.
- H2O + Succinyl-CoA + 2,3,4,5-Tetrahydrodipicolinate → CoA + N-Succinyl-2-L-amino-6-oxoheptanedioate in the cytosol. Tetrahydrodipicolinate succinylase (EC 2.3.1.117), encoded by WP_027289946.1.
- 2-Oxoglutarate + N-Succinyl-LL-2,6-diaminoheptanedioate ⇌ L-Glutamate + N-Succinyl-2-L-amino-6-oxoheptanedioate in the cytosol. Succinyldiaminopimelate transaminase (EC 2.6.1.17), encoded by WP_037255448.1 or WP_037257124.1.
- ATP + L-Homoserine → ADP + H+ + O-Phospho-L-homoserine in the cytosol. Homoserine kinase (EC 2.7.1.39), encoded by WP_027287471.1.
- H2O + O-Phospho-L-homoserine → Phosphate + L-Threonine in the cytosol. Threonine synthase (EC 4.2.3.1), encoded by WP_027289931.1 or WP_051432214.1.
- H2O + N-Succinyl-LL-2,6-diaminoheptanedioate → LL-2,6-Diaminoheptanedioate + Succinate in the cytosol. Succinyl-diaminopimelate desuccinylase (EC 3.5.1.18), encoded by WP_027288663.1 or WP_037256705.1.
- LL-2,6-Diaminoheptanedioate ⇌ Meso-2,6-Diaminoheptanedioate in the cytosol. Diaminopimelate epimerase (EC 5.1.1.7), encoded by WP_037255595.1.
- Meso-2,6-Diaminoheptanedioate + H+ → CO2 + L-Lysine in the cytosol. Diaminopimelate decarboxylase (EC 4.1.1.20), encoded by WP_051431727.1 or WP_081728853.1.

Subsystem: Threonine and Lysine Metabolism